# Lipopolysaccharide biosynthesis - Cognaticolwellia beringensis
KEGG pathway cber00540
Organism: Cognaticolwellia beringensis (Prokaryotes > Bacteria > other Gammaproteobacteria > Cognaticolwellia)
Derived from the reference map by orthology, which does not show that the pathway is active here.
Class: Metabolism > Glycan biosynthesis and metabolism

Lipopolysaccharide (LPS) is the major component of the outer membrane of Gram-negative bacteria consisting of three domains: a hydrophobic anchor called lipid A, a non-repeating core oligosaccharide (OS) and a repetitive glycan polymer called O-antigen or O-polysaccharide (O-PS). The enzymes for the biosynthesis of lipid A are well conserved among Gram-negative bacterial species. The core OS connecting lipid A with O-antigen is divided into inner and outer parts. Five core types, K-12 and R1-R4, are identified in Escherichia coli, with the common inner part composed of Kdo (ketodeoxyoctulosonic acid) and Hep (heptose) residues and the outer part made of various sugar residues. O-antigen is the most variable part used for serotyping of pathogenic Escherichia coli, where about 170 types are known. All three domains are involved in toxicity, pathogenicity, antimicrobial resistance and other activities.

## KDO2-lipid A biosynthesis, Raetz pathway, LpxL-LpxM type (module M00060, partly present)
1) UDP-N-acetyl-alpha-D-glucosamine => UDP-3-O-(3-hydroxytetradecanoyl)-N-acetylglucosamine. (3R)-3-Hydroxytetradecanoyl-[acyl-carrier protein] + UDP-N-acetyl-alpha-D-glucosamine <=> Acyl-carrier protein + UDP-3-O-(3-hydroxytetradecanoyl)-N-acetylglucosamine (R04567, EC 2.3.1.129). Catalysed by UDP-N-acetylglucosamine acyltransferase: B5D82_16355.
2) UDP-3-O-(3-hydroxytetradecanoyl)-N-acetylglucosamine => UDP-3-O-(3-hydroxytetradecanoyl)-D-glucosamine. UDP-3-O-(3-hydroxytetradecanoyl)-N-acetylglucosamine + H2O <=> UDP-3-O-(3-hydroxytetradecanoyl)-D-glucosamine + Acetate (R04587, EC 3.5.1.108). Catalysed by UDP-3-O-[3-hydroxymyristoyl] N-acetylglucosamine deacetylase: B5D82_00425.
3) UDP-3-O-(3-hydroxytetradecanoyl)-D-glucosamine => UDP-2,3-bis(3-hydroxytetradecanoyl)glucosamine. UDP-3-O-(3-hydroxytetradecanoyl)-D-glucosamine + (3R)-3-Hydroxytetradecanoyl-[acyl-carrier protein] <=> UDP-2,3-bis(3-hydroxytetradecanoyl)glucosamine + Acyl-carrier protein (R04550, EC 2.3.1.191). Catalysed by UDP-3-O-[3-hydroxymyristoyl] glucosamine N-acyltransferase: lpxD (B5D82_16345).
4) UDP-2,3-bis(3-hydroxytetradecanoyl)glucosamine => Lipid X. UDP-2,3-bis(3-hydroxytetradecanoyl)glucosamine + H2O <=> UMP + Lipid X (R04549, EC 3.6.1.54). Catalysed by UDP-2,3-diacylglucosamine hydrolase: B5D82_13140.
5) UDP-2,3-bis(3-hydroxytetradecanoyl)glucosamine + Lipid X => Lipid A disaccharide. UDP-2,3-bis(3-hydroxytetradecanoyl)glucosamine + Lipid X <=> UDP + Lipid A disaccharide (R04606, EC 2.4.1.182). Catalysed by lipid-A-disaccharide synthase: B5D82_16360.
6) Lipid A disaccharide => 2,3,2'3'-Tetrakis(3-hydroxytetradecanoyl)-D-glucosaminyl-1,6-beta-D-glucosamine 1,4'-bisphosphate. ATP + Lipid A disaccharide <=> ADP + 2,3,2'3'-Tetrakis(3-hydroxytetradecanoyl)-D-glucosaminyl-1,6-beta-D-glucosamine 1,4'-bisphosphate (R04657, EC 2.7.1.130). Catalysed by tetraacyldisaccharide 4'-kinase: B5D82_14560.
7) 2,3,2'3'-Tetrakis(3-hydroxytetradecanoyl)-D-glucosaminyl-1,6-beta-D-glucosamine 1,4'-bisphosphate => 3-Deoxy-D-manno-octulosonyl-lipid IV(A). 2,3,2'3'-Tetrakis(3-hydroxytetradecanoyl)-D-glucosaminyl-1,6-beta-D-glucosamine 1,4'-bisphosphate + CMP-3-deoxy-D-manno-octulosonate <=> 3-Deoxy-D-manno-octulosonyl-lipid IV(A) + CMP (R04658, EC 2.4.99.12). Catalysed by 3-deoxy-D-manno-octulosonic-acid transferase: B5D82_07315.
8) 3-Deoxy-D-manno-octulosonyl-lipid IV(A) => KDO2-lipid IVA. 3-Deoxy-D-manno-octulosonyl-lipid IV(A) + CMP-3-deoxy-D-manno-octulosonate <=> KDO2-lipid IVA + CMP (R05074, EC 2.4.99.13). Catalysed by 3-deoxy-D-manno-octulosonic-acid transferase: B5D82_07315.
9) KDO2-lipid IVA => Lauroyl-KDO2-lipid IV(A). Dodecanoyl-[acyl-carrier protein] + KDO2-lipid IVA <=> Lauroyl-KDO2-lipid IV(A) + Acyl-carrier protein (R05146, EC 2.3.1.241). Catalysed by Kdo2-lipid IVA lauroyltransferase/acyltransferase: B5D82_12630.
10) Lauroyl-KDO2-lipid IV(A) => KDO2-lipid A. Reaction R05075. No gene is listed for this step.

## Further reactions
* 1-Dephospho-KDO2-lipid A => 1-PEtN-KDO2-lipid A. Phosphatidylethanolamine + 1-Dephospho-KDO2-lipid A <=> Diacylglycerol + 1-PEtN-KDO2-lipid A (R12202, EC 2.7.8.43). Catalysed by lipid A ethanolaminephosphotransferase: B5D82_16715.
* 3-Deoxy-D-manno-octulosonyl-lipid IV(A) => 4-O-Phospho-alpha-Kdo-(2->6)-lipid IVA. 3-Deoxy-D-manno-octulosonyl-lipid IV(A) + ATP <=> 4-O-Phospho-alpha-Kdo-(2->6)-lipid IVA + ADP (R09767, EC 2.7.1.166). Catalysed by 3-deoxy-D-manno-octulosonic acid kinase: B5D82_07335.
* KDO2-lipid A => KDO2-lipid A 1-(2-aminoethyl diphosphate). Phosphatidylethanolamine + KDO2-lipid A <=> Diacylglycerol + KDO2-lipid A 1-(2-aminoethyl diphosphate) (R11555, EC 2.7.8.43). Catalysed by lipid A ethanolaminephosphotransferase: B5D82_16715.
* KDO2-lipid A 1-(2-aminoethyl diphosphate) => KDO2-lipid A 1,4'-bis(2-aminoethyl diphosphate). Phosphatidylethanolamine + KDO2-lipid A 1-(2-aminoethyl diphosphate) <=> Diacylglycerol + KDO2-lipid A 1,4'-bis(2-aminoethyl diphosphate) (R11557, EC 2.7.8.43). Catalysed by lipid A ethanolaminephosphotransferase: B5D82_16715.
* D-Arabinose 5-phosphate => 3-Deoxy-D-manno-octulosonate 8-phosphate. 3-Deoxy-D-manno-octulosonate 8-phosphate + Orthophosphate <=> Phosphoenolpyruvate + D-Arabinose 5-phosphate + H2O (R03254, EC 2.5.1.55). Catalysed by 2-dehydro-3-deoxyphosphooctonate aldolase (KDO 8-P synthase): B5D82_03730.
* 3-Deoxy-D-manno-octulosonate 8-phosphate => 3-Deoxy-D-manno-octulosonate. 3-Deoxy-D-manno-octulosonate 8-phosphate + H2O <=> 3-Deoxy-D-manno-octulosonate + Orthophosphate (R03350, EC 3.1.3.45). Catalysed by 3-deoxy-D-manno-octulosonate 8-phosphate phosphatase (KDO 8-P phosphatase): B5D82_06585.
* 3-Deoxy-D-manno-octulosonate => CMP-3-deoxy-D-manno-octulosonate. CTP + 3-Deoxy-D-manno-octulosonate <=> Diphosphate + CMP-3-deoxy-D-manno-octulosonate (R03351, EC 2.7.7.38). Catalysed by 3-deoxy-manno-octulosonate cytidylyltransferase (CMP-KDO synthetase): B5D82_14570.
* D-glycero-beta-D-manno-Heptose 7-phosphate => D-glycero-beta-D-manno-Heptose 1,7-bisphosphate. ATP + D-glycero-beta-D-manno-Heptose 7-phosphate <=> ADP + D-glycero-beta-D-manno-Heptose 1,7-bisphosphate (R05646, EC 2.7.1.167). Catalysed by D-beta-D-heptose 7-phosphate kinase / D-beta-D-heptose 1-phosphate adenosyltransferase: B5D82_12635.
* D-glycero-beta-D-manno-Heptose 1,7-bisphosphate => D-glycero-beta-D-manno-Heptose 1-phosphate. D-glycero-beta-D-manno-Heptose 1,7-bisphosphate + H2O <=> D-glycero-beta-D-manno-Heptose 1-phosphate + Orthophosphate (R05647, EC 3.1.3.82). Catalysed by D-glycero-D-manno-heptose 1,7-bisphosphate phosphatase: B5D82_06130.
* D-glycero-beta-D-manno-Heptose 1-phosphate => ADP-D-glycero-beta-D-manno-heptose. ATP + D-glycero-beta-D-manno-Heptose 1-phosphate <=> Diphosphate + ADP-D-glycero-beta-D-manno-heptose (R05644, EC 2.7.7.70). Catalysed by D-beta-D-heptose 7-phosphate kinase / D-beta-D-heptose 1-phosphate adenosyltransferase: B5D82_12635.
* D-glycero-alpha-D-manno-Heptose 1,7-bisphosphate => D-glycero-alpha-D-manno-Heptose 1-phosphate. D-glycero-alpha-D-manno-Heptose 1,7-bisphosphate + H2O <=> D-glycero-alpha-D-manno-Heptose 1-phosphate + Orthophosphate (R09771, EC 3.1.3.83). Catalysed by D-glycero-D-manno-heptose 1,7-bisphosphate phosphatase: B5D82_06130.
* Octadecanoyl-[acyl-carrier protein] + H. pylori KDO2-lipid IVA <=> Stearoyl-KDO2-lipid IVA + Acyl-carrier protein (R12193, EC 2.3.1.-). Catalysed by Kdo2-lipid IVA lauroyltransferase/acyltransferase: B5D82_12630.
* D-Arabinose 5-phosphate <=> D-Ribulose 5-phosphate (R01530, EC 5.3.1.13). Catalysed by arabinose-5-phosphate isomerase: B5D82_06580.
* 3-Deoxy-D-manno-octulosonyl-lipid IV(A) + CMP-3-deoxy-D-manno-octulosonate <=> Di[3-deoxy-D-manno-octulosonyl]-lipid IV(A) + CMP (R06285, EC 2.4.99.13). Catalysed by 3-deoxy-D-manno-octulosonic-acid transferase: B5D82_07315.
